MapMan bin: Protein translocation > peroxisome > PEX19 insertion system
Species: Secale cereale
Database: MapMan bin assignment (PLAZA 5.0)
Identifier: 23.4.2
Parent bin: Protein translocation > peroxisome
Child terms with annotated genes: Protein translocation > peroxisome > PEX19 insertion system > chaperone component PEX19 (2); Protein translocation > peroxisome > PEX19 insertion system > membrane anchor component PEX3 (2); Protein translocation > peroxisome > PEX19 insertion system > PEX3-recruiting component PEX16 (1)

Protein translocation > peroxisome > PEX19 insertion system > chaperone component PEX19 (2):
- GWHGASIY010249
- GWHGASIY032494

Protein translocation > peroxisome > PEX19 insertion system > membrane anchor component PEX3 (2):
- GWHGASIY010816
- GWHGASIY010819

Protein translocation > peroxisome > PEX19 insertion system > PEX3-recruiting component PEX16 (1):
- GWHGASIY032339
